Pathway: Terpenoid backbone biosynthesis - Massilia oculi
KEGG pathway mtim00900
Organism: Massilia oculi (Prokaryotes > Bacteria > Betaproteobacteria > Massilia)
Derived from the reference map by orthology, which does not show that the pathway is active here.
Class: Metabolism > Metabolism of terpenoids and polyketides

C5 isoprenoid biosynthesis, non-mevalonate pathway (module M00096, partly present):
Step 1: D-Glyceraldehyde 3-phosphate + Pyruvate <=> 1-Deoxy-D-xylulose 5-phosphate. Pyruvate + D-Glyceraldehyde 3-phosphate <=> 1-Deoxy-D-xylulose 5-phosphate + CO2 (R05636, EC 2.2.1.7). Catalysed by 1-deoxy-D-xylulose-5-phosphate synthase: DIR46_09495.
Step 2: 1-Deoxy-D-xylulose 5-phosphate => 2-C-Methyl-D-erythritol 4-phosphate. 2-C-Methyl-D-erythritol 4-phosphate + NADP+ <=> 1-Deoxy-D-xylulose 5-phosphate + NADPH + H+ (R05688, EC 1.1.1.267). Catalysed by 1-deoxy-D-xylulose-5-phosphate reductoisomerase: DIR46_24430.
Step 3: 2-C-Methyl-D-erythritol 4-phosphate => 4-(Cytidine 5'-diphospho)-2-C-methyl-D-erythritol. 2-C-Methyl-D-erythritol 4-phosphate + CTP <=> 4-(Cytidine 5'-diphospho)-2-C-methyl-D-erythritol + Diphosphate (R05633, EC 2.7.7.60). Catalysed by 2-C-methyl-D-erythritol 4-phosphate cytidylyltransferase: DIR46_21610.
Step 4: 4-(Cytidine 5'-diphospho)-2-C-methyl-D-erythritol => 2-Phospho-4-(cytidine 5'-diphospho)-2-C-methyl-D-erythritol. 4-(Cytidine 5'-diphospho)-2-C-methyl-D-erythritol + ATP <=> 2-Phospho-4-(cytidine 5'-diphospho)-2-C-methyl-D-erythritol + ADP (R05634, EC 2.7.1.148). Catalysed by 4-diphosphocytidyl-2-C-methyl-D-erythritol kinase: DIR46_11605.
Step 5: 2-Phospho-4-(cytidine 5'-diphospho)-2-C-methyl-D-erythritol => 2-C-Methyl-D-erythritol 2,4-cyclodiphosphate. 2-Phospho-4-(cytidine 5'-diphospho)-2-C-methyl-D-erythritol <=> 2-C-Methyl-D-erythritol 2,4-cyclodiphosphate + CMP (R05637, EC 4.6.1.12). Catalysed by 2-C-methyl-D-erythritol 2,4-cyclodiphosphate synthase: DIR46_21615.
Step 6: 2-C-Methyl-D-erythritol 2,4-cyclodiphosphate => 1-Hydroxy-2-methyl-2-butenyl 4-diphosphate. 2-C-Methyl-D-erythritol 2,4-cyclodiphosphate + 2 Reduced ferredoxin <=> 1-Hydroxy-2-methyl-2-butenyl 4-diphosphate + H2O + 2 Oxidized ferredoxin (R08689, EC 1.17.7.1). Catalysed by (E)-4-hydroxy-3-methylbut-2-enyl-diphosphate synthase: ispG (DIR46_20960). Alternatively: 1-Hydroxy-2-methyl-2-butenyl 4-diphosphate + H2O + Oxidized flavodoxin <=> 2-C-Methyl-D-erythritol 2,4-cyclodiphosphate + Reduced flavodoxin (R10859, EC 1.17.7.3). Catalysed by (E)-4-hydroxy-3-methylbut-2-enyl-diphosphate synthase: ispG.
Step 7: 1-Hydroxy-2-methyl-2-butenyl 4-diphosphate => Isopentenyl diphosphate. 1-Hydroxy-2-methyl-2-butenyl 4-diphosphate + 2 Reduced ferredoxin + 2 H+ <=> Isopentenyl diphosphate + 2 Oxidized ferredoxin + H2O (R05884, EC 1.17.7.4). Catalysed by 4-hydroxy-3-methylbut-2-en-1-yl diphosphate reductase: DIR46_18855.
Step 8: Isopentenyl diphosphate <=> Dimethylallyl diphosphate. Reaction R01123. No gene is listed for this step.

C10-C20 isoprenoid biosynthesis, bacteria (module M00364, partly present):
Step 1: Dimethylallyl diphosphate + Isopentenyl diphosphate => Geranyl diphosphate. Dimethylallyl diphosphate + Isopentenyl diphosphate <=> Diphosphate + Geranyl diphosphate (R01658, EC 2.5.1.1). Catalysed by farnesyl diphosphate synthase: DIR46_09500.
Step 2: Geranyl diphosphate + Isopentenyl diphosphate => trans,trans-Farnesyl diphosphate. Geranyl diphosphate + Isopentenyl diphosphate <=> Diphosphate + trans,trans-Farnesyl diphosphate (R02003, EC 2.5.1.10). Catalysed by farnesyl diphosphate synthase: DIR46_09500.
Step 3: trans,trans-Farnesyl diphosphate + Isopentenyl diphosphate => Geranylgeranyl diphosphate. Reaction R02061. No gene is listed for this step.

Further reactions:
* Acetyl-CoA <=> Acetoacetyl-CoA. 2 Acetyl-CoA <=> CoA + Acetoacetyl-CoA (R00238, EC 2.3.1.9). Catalysed by acetyl-CoA C-acetyltransferase: DIR46_14210, DIR46_13290.
* trans-Anhydromevalonate 5-phosphate => Isopentenyl phosphate. trans-Anhydromevalonate 5-phosphate <=> Isopentenyl phosphate + CO2 (R12895, EC 4.1.1.126). Catalysed by flavin prenyltransferase: DIR46_14235.
* 1-Hydroxy-2-methyl-2-butenyl 4-diphosphate => Dimethylallyl diphosphate. Dimethylallyl diphosphate + 2 Oxidized ferredoxin + H2O <=> 1-Hydroxy-2-methyl-2-butenyl 4-diphosphate + 2 Reduced ferredoxin + 2 H+ (R08210, EC 1.17.7.4). Catalysed by 4-hydroxy-3-methylbut-2-en-1-yl diphosphate reductase: DIR46_18855.
* trans,trans-Farnesyl diphosphate => di-trans,poly-cis-Undecaprenyl diphosphate. trans,trans-Farnesyl diphosphate + 8 Isopentenyl diphosphate <=> di-trans,poly-cis-Undecaprenyl diphosphate + 8 Diphosphate (R06447, EC 2.5.1.31). Catalysed by undecaprenyl diphosphate synthase: uppS (DIR46_24420).
* trans,trans-Farnesyl diphosphate => all-trans-Octaprenyl diphosphate. trans,trans-Farnesyl diphosphate + 5 Isopentenyl diphosphate <=> all-trans-Octaprenyl diphosphate + 5 Diphosphate (R09248, EC 2.5.1.90). Catalysed by octaprenyl-diphosphate synthase: DIR46_08360.
* S-Farnesyl protein => Protein C-terminal S-farnesyl-L-cysteine. S-Farnesyl protein + H2O <=> Protein C-terminal S-farnesyl-L-cysteine + Peptide (R09845, EC 3.4.24.84). Catalysed by STE24 endopeptidase: DIR46_05185.
